AGORA2 Clostridium sticklandii DSM 519: Fatty acid oxidation
Organism: Clostridium sticklandii DSM 519
8 reactions and 4 genes.

1. acetyl-CoA C-acyltransferase (butanoyl-CoA) (r), EC 2.3.1.16
   Acetyl-CoA + Butanoyl-CoA <=> 3-Oxohexanoyl-CoA + CoA  (cytosol)
   Genes: g.1828.peg.989 or g.1828.peg.989

2. acetyl-CoA C-acyltransferase (hexanoyl-CoA) (r), EC 2.3.1.16
   Acetyl-CoA + Hexanoyl-CoA (n-C6:0CoA) <=> 3-Oxooctanoyl-CoA + CoA  (cytosol)
   Genes: g.1828.peg.989

3. acetyl-CoA C-acyltransferase (octanoyl-CoA) (r), EC 2.3.1.16
   Acetyl-CoA + Octanoyl-CoA (n-C8:0CoA) <=> 3-Oxodecanoyl-CoA + CoA  (cytosol)
   Genes: g.1828.peg.989

4. acetyl-CoA C-acyltransferase (decanoyl-CoA) (r), EC 2.3.1.16
   Acetyl-CoA + Decanoyl-CoA (n-C10:0CoA) <=> 3-Oxododecanoyl-CoA + CoA  (cytosol)
   Genes: g.1828.peg.989

5. acetyl-CoA C-acyltransferase (dodecanoyl-CoA) (r), EC 2.3.1.16
   Acetyl-CoA + Dodecanoyl-CoA (n-C12:0CoA) <=> 3-Oxotetradecanoyl-CoA + CoA  (cytosol)
   Genes: g.1828.peg.989

6. acetyl-CoA C-acyltransferase (tetradecanoyl-CoA) (r), EC 2.3.1.16
   Acetyl-CoA + Tetradecanoyl-CoA (n-C14:0CoA) <=> 3-oxopalmitoyl-CoA(4-) + CoA  (cytosol)
   Genes: g.1828.peg.989

7. Acetyl Coenzyme A Acp Transacylase, EC 2.3.1.38
   acyl carrier protein + Acetyl-CoA <=> Acetyl-ACP + CoA  (cytosol)
   Genes: g.1828.peg.2220 and g.1828.peg.2400

8. Malonyl Coenzyme A-Acp Transacylase, EC 2.3.1.85
   acyl carrier protein + Malonyl-CoA <=> CoA + Malonyl-[acyl-carrier protein]  (cytosol)
   Genes: g.1828.peg.2486